Thiamine biosynthesis in Peptostreptococcus CBA3647

Genome GCF_027125355.1 (Clostridia); 8 of 11 orthologous groups present.

- ThiC, 4-amino-2-methyl-5-hydroxymethylpyrimidine (HMP) synthase ThiC (COG0422; EC 4.1.99.17): O0R46_RS02910 (WP_269312083.1, 438 aa)
- ThiD, Hydroxymethylpyrimidine/phosphomethylpyrimidine kinase (COG0351; EC 2.7.1.49;EC 2.7.4.7): O0R46_RS02895 (WP_269312082.1, 274 aa)
- ThiS, Sulfur carrier protein ThiS (COG2104): O0R46_RS00070 (WP_269311622.1, 64 aa)
- ThiE, Thiamine monophosphate synthase (COG0352; EC 2.5.1.3): O0R46_RS00090 (WP_269311625.1, 197 aa), O0R46_RS02905 (WP_269312526.1, 219 aa)
- ThiI, Adenylyl- and sulfurtransferase ThiI (COG0301; EC 2.8.1.4): O0R46_RS01765 (WP_269311895.1, 392 aa)
- ThiG, Thiazole synthase ThiGH, ThiG subunit (COG2022; EC 2.8.1.10): O0R46_RS00080 (WP_269311624.1, 255 aa)
- ThiH, 2-iminoacetate synthase ThiH (COG1060; EC 4.1.99.19): O0R46_RS00085 (WP_269312508.1, 385 aa), O0R46_RS07470 (WP_269312547.1, 458 aa)
- ThiN, Thiamine pyrophosphokinase (COG1564; EC 2.7.6.2): O0R46_RS06330 (WP_269310885.1, 223 aa)
Not found in this genome: ThiL (COG0611), ThiM (COG2145), ThiR (COG1992)
